# Xylene degradation - Phycicoccus sp. HDW14
KEGG pathway phw00622
Organism: Phycicoccus sp. HDW14 (Prokaryotes > Bacteria > Actinomycetota > Phycicoccus)
Genes are placed on KEGG's reference pathway by orthology. The organism may not use every step.
Class: Metabolism > Xenobiotics biodegradation and metabolism

Reactions:
- 4-Methylcatechol => 2-Hydroxy-5-methyl-cis,cis-muconic semialdehyde. 4-Methylcatechol + Oxygen <=> 2-Hydroxy-5-methyl-cis,cis-muconic semialdehyde (R05295, EC 1.13.11.2). Catalysed by catechol 2,3-dioxygenase: G7075_13240.
- 2-Hydroxy-5-methyl-cis,cis-muconic semialdehyde => 2-Hydroxy-5-methyl-cis,cis-muconate. 2-Hydroxy-5-methyl-cis,cis-muconic semialdehyde + NAD+ + H2O <=> 2-Hydroxy-5-methyl-cis,cis-muconate + NADH + H+ (R05353, EC 1.2.1.85). Catalysed by aminomuconate-semialdehyde/2-hydroxymuconate-6-semialdehyde dehydrogenase: G7075_13150.
- 2-Hydroxy-5-methyl-cis,cis-muconate <=> 2-Oxo-5-methyl-cis-muconate (R05389, EC 5.3.2.6). Catalysed by 4-oxalocrotonate tautomerase: G7075_13155.
- 2,3-Dihydroxytoluene => 2-Hydroxy-6-keto-2,4-heptadienoate. 2,3-Dihydroxytoluene + Oxygen <=> 2-Hydroxy-6-keto-2,4-heptadienoate (R04089, EC 1.13.11.2). Catalysed by catechol 2,3-dioxygenase: G7075_13240.
